# Novobiocin biosynthesis - Salinivibrio proteolyticus
KEGG pathway spro00401
Organism: Salinivibrio proteolyticus (Prokaryotes > Bacteria > other Gammaproteobacteria > Salinivibrio)
Genes are placed on KEGG's reference pathway by orthology. The organism may not use every step.
Class: Metabolism > Biosynthesis of other secondary metabolites

## Reactions
- L-Tyrosine <=> 3-(4-Hydroxyphenyl)pyruvate. L-Tyrosine + 2-Oxoglutarate <=> 3-(4-Hydroxyphenyl)pyruvate + L-Glutamate (R00734, EC 2.6.1.1, 2.6.1.57, 2.6.1.9). Catalysed by aspartate aminotransferase: N7E60_15805; histidinol-phosphate aminotransferase: hisC (N7E60_09850); aromatic-amino-acid transaminase: N7E60_08100.
- Prephenate => 3-(4-Hydroxyphenyl)pyruvate. Prephenate + NAD+ <=> 3-(4-Hydroxyphenyl)pyruvate + CO2 + NADH + H+ (R01728, EC 1.3.1.12). Catalysed by chorismate mutase / prephenate dehydrogenase: tyrA (N7E60_03185).
